Organism: Amborella trichopoda
Source: MapMan bin assignment (PLAZA 5.0)

Genes assigned to this bin (1):
- ATR0752G216

MapMan bin: Lipid metabolism > lipid degradation > phospholipase activities > phospholipase A2 activities > phospholipase A2 (pPLA2-I)
Identifier: 5.7.2.2.2
Parent bin: Lipid metabolism > lipid degradation > phospholipase activities > phospholipase A2 activities
